A KEGG organism pathway
Organism: Staphylococcus felis (Prokaryotes > Bacteria > Bacilli > Staphylococcus)
Projected from a reference pathway through KEGG orthologs, so not all of it need apply to this organism.
Only part of this genome's gene assignments is listed here.

Reaction sequence 1
(1) L-Glutamyl-tRNA(Glu) => (S)-4-Amino-5-oxopentanoate. L-Glutamyl-tRNA(Glu) + NADPH + H+ <=> (S)-4-Amino-5-oxopentanoate + tRNA(Glu) + NADP+ (R04109, EC 1.2.1.70). Catalysed by glutamyl-tRNA reductase: C7J90_09915.
(2) (S)-4-Amino-5-oxopentanoate => 5-Aminolevulinate. 5-Aminolevulinate <=> (S)-4-Amino-5-oxopentanoate (R02272, EC 5.4.3.8). Catalysed by glutamate-1-semialdehyde 2,1-aminomutase: hemL (C7J90_09890), C7J90_11260.
(3) 5-Aminolevulinate => Porphobilinogen. 2 5-Aminolevulinate <=> Porphobilinogen + 2 H2O (R00036, EC 4.2.1.24). Catalysed by porphobilinogen synthase: C7J90_09895.
(4) Porphobilinogen => Hydroxymethylbilane. 4 Porphobilinogen + H2O <=> Hydroxymethylbilane + 4 Ammonia (R00084, EC 2.5.1.61). Catalysed by hydroxymethylbilane synthase: C7J90_09905.
(5) Hydroxymethylbilane => Uroporphyrinogen III. Hydroxymethylbilane <=> Uroporphyrinogen III + H2O (R03165, EC 4.2.1.75). Catalysed by uroporphyrinogen-III synthase: C7J90_09900.
(6) Uroporphyrinogen III => Coproporphyrinogen III. Uroporphyrinogen III <=> Coproporphyrinogen III + 4 CO2 (R03197, EC 4.1.1.37). Catalysed by uroporphyrinogen decarboxylase: C7J90_10565.
(7) Coproporphyrinogen III => Coproporphyrin III. Coproporphyrinogen III + 3 Oxygen <=> Coproporphyrin III + 3 Hydrogen peroxide (R04178, EC 1.3.3.15). Catalysed by protoporphyrinogen/coproporphyrinogen III oxidase: C7J90_10555.
(8) Coproporphyrin III => Fe-coproporphyrin III. Fe-coproporphyrin III + 2 H+ <=> Coproporphyrin III + Fe2+ (R11329, EC 4.99.1.9). Catalysed by protoporphyrin/coproporphyrin ferrochelatase: hemH (C7J90_10560).
(9) Fe-coproporphyrin III => Heme. Fe-coproporphyrin III + 2 Hydrogen peroxide <=> Heme + 2 CO2 + 4 H2O (R11522, EC 1.3.98.5). Catalysed by hydrogen peroxide-dependent heme synthase: C7J90_01725.

Reaction sequence 2
(1) L-Glutamyl-tRNA(Glu) => (S)-4-Amino-5-oxopentanoate. Reaction R04109 (C7J90_09915), as in step 1 of reaction sequence 1.
(2) (S)-4-Amino-5-oxopentanoate => 5-Aminolevulinate. Reaction R02272 (hemL, C7J90_11260), as in step 2 of reaction sequence 1.
(3) 5-Aminolevulinate => Porphobilinogen. Reaction R00036 (C7J90_09895), as in step 3 of reaction sequence 1.
(4) Porphobilinogen => Hydroxymethylbilane. Reaction R00084 (C7J90_09905), as in step 4 of reaction sequence 1.
(5) Hydroxymethylbilane => Uroporphyrinogen III. Reaction R03165 (C7J90_09900), as in step 5 of reaction sequence 1.
(6) Uroporphyrinogen III => Precorrin 2. 2 S-Adenosyl-L-methionine + Uroporphyrinogen III <=> 2 S-Adenosyl-L-homocysteine + Precorrin 2 (R03194, EC 2.1.1.107). Catalysed by uroporphyrin-III C-methyltransferase: cobA (C7J90_05045), cobA (C7J90_06375).
(7) Precorrin 2 => Sirohydrochlorin. Precorrin 2 + NAD+ <=> Sirohydrochlorin + NADH + H+ (R03947, EC 1.3.1.76). Catalysed by precorrin-2 dehydrogenase: C7J90_05030, C7J90_06385.
(8) Sirohydrochlorin => Siroheme. Siroheme + 2 H+ <=> Fe2+ + Sirohydrochlorin (R02864, EC 4.99.1.4). Catalysed by sirohydrochlorin ferrochelatase: C7J90_06380.

Reaction sequence 3 (genes listed for only part of it)
(1) L-Glutamate => L-Glutamyl-tRNA(Glu). Reaction R05578.
(2) L-Glutamyl-tRNA(Glu) => (S)-4-Amino-5-oxopentanoate. Reaction R04109 (C7J90_09915), as in step 1 of reaction sequence 1.
(3) (S)-4-Amino-5-oxopentanoate => 5-Aminolevulinate. Reaction R02272 (hemL, C7J90_11260), as in step 2 of reaction sequence 1.
(4) 5-Aminolevulinate => Porphobilinogen. Reaction R00036 (C7J90_09895), as in step 3 of reaction sequence 1.
(5) Porphobilinogen => Hydroxymethylbilane. Reaction R00084 (C7J90_09905), as in step 4 of reaction sequence 1.
(6) Hydroxymethylbilane => Uroporphyrinogen III. Reaction R03165 (C7J90_09900), as in step 5 of reaction sequence 1.
(7) Uroporphyrinogen III => Coproporphyrinogen III. Reaction R03197 (C7J90_10565), as in step 6 of reaction sequence 1.
(8) Coproporphyrinogen III => Protoporphyrinogen IX. Reaction R03220 or R06895.
(9) Protoporphyrinogen IX => Protoporphyrin. Protoporphyrinogen IX + 3 Oxygen <=> Protoporphyrin + 3 Hydrogen peroxide (R03222, EC 1.3.3.4). Catalysed by protoporphyrinogen/coproporphyrinogen III oxidase: C7J90_10555.
(10) Protoporphyrin => Heme. Protoporphyrin + Fe2+ <=> Heme + 2 H+ (R00310, EC 4.98.1.1). Catalysed by protoporphyrin/coproporphyrin ferrochelatase: hemH.

Further reactions
- Sirohydrochlorin => Cobalt-sirohydrochlorin. Sirohydrochlorin + Cobalt ion <=> Cobalt-sirohydrochlorin + 2 H+ (R05807, EC 4.99.1.3). Catalysed by sirohydrochlorin cobaltochelatase: C7J90_05025.
- Uroporphyrinogen I => Coproporphyrinogen I. Uroporphyrinogen I <=> Coproporphyrinogen I + 4 CO2 (R04972, EC 4.1.1.37). Catalysed by uroporphyrinogen decarboxylase: C7J90_10565.
- Heme => Heme O. Heme + H2O + trans,trans-Farnesyl diphosphate <=> Heme O + Diphosphate (R07411, EC 2.5.1.141). Catalysed by heme o synthase: C7J90_07405.
- Heme O => Heme A. Heme O + H2O + 2 Acceptor <=> Heme A + 2 Reduced acceptor (R07412, EC 1.17.99.9). Catalysed by heme a synthase: C7J90_07400.
- Heme => 5-Oxo-delta-bilirubin + Fe2+. Heme + 5 Reduced acceptor + 4 Oxygen <=> 5-Oxo-delta-bilirubin + Fe2+ + Formaldehyde + 5 Acceptor + 4 H2O (R10468, EC 1.14.99.48). Catalysed by heme oxygenase (staphylobilin-producing): C7J90_04415.

The pathway described above: Porphyrin metabolism - Staphylococcus felis
KEGG pathway sfq00860
Class: Metabolism > Metabolism of cofactors and vitamins

Modules complete in this genome
- Siroheme biosynthesis, glutamyl-tRNA => siroheme (M00846)
- Heme biosynthesis, bacteria, glutamyl-tRNA => coproporphyrin III => heme (M00926)
